A KEGG organism pathway
Organism: Halobacterium salinarum NRC-1 (Prokaryotes > Archaea > Methanobacteriota > Halobacterium)
The steps and any description are KEGG's general ones. This genome's genes are matched to them by orthology.

## Reaction sequence 1 (genes listed for only part of it)
1. L-Glutamate => 4-Aminobutanoate. Reaction R00261. No gene is listed for this step.
2. 4-Aminobutanoate <=> Succinate semialdehyde. 4-Aminobutanoate + 2-Oxoglutarate <=> Succinate semialdehyde + L-Glutamate (R01648, EC 2.6.1.19). Catalysed by 4-aminobutyrate aminotransferase: VNG_1524C.
3. Succinate semialdehyde => Succinate. Succinate semialdehyde + NAD+ + H2O <=> Succinate + NADH + H+ (R00713, EC 1.2.1.16). Catalysed by succinate-semialdehyde dehydrogenase / glutarate-semialdehyde dehydrogenase: gabD (VNG_0808G). Alternatively: Succinate semialdehyde + NADP+ + H2O <=> Succinate + NADPH + H+ (R00714, EC 1.2.1.16, 1.2.1.79). Catalysed by succinate-semialdehyde dehydrogenase / glutarate-semialdehyde dehydrogenase: gabD.

## Further reactions
Acetyl-CoA <=> Acetoacetyl-CoA. 2 Acetyl-CoA <=> CoA + Acetoacetyl-CoA (R00238, EC 2.3.1.16, 2.3.1.9). Catalysed by acetyl-CoA C-acetyltransferase: acaB1 (VNG_0678G), acaB2 (VNG_0931G).
Acetoacetyl-CoA + Acetyl-CoA => (S)-3-Hydroxy-3-methylglutaryl-CoA. (S)-3-Hydroxy-3-methylglutaryl-CoA + CoA <=> Acetyl-CoA + H2O + Acetoacetyl-CoA (R01978, EC 2.3.3.10). Catalysed by hydroxymethylglutaryl-CoA synthase: mvaB (VNG_1615G).
Succinate <=> Fumarate. Quinone + Succinate <=> Hydroquinone + Fumarate (R02164, EC 1.3.5.1). Catalysed by succinate dehydrogenase flavoprotein subunit: sdhA (VNG_1306G); succinate dehydrogenase iron-sulfur subunit: sdhB (VNG_1308G); succinate dehydrogenase cytochrome b subunit: sdhC (VNG_1310G); succinate dehydrogenase membrane anchor subunit: sdhD (VNG_1309G).
Pyruvate => Acetyl-CoA. 2 Reduced ferredoxin + Acetyl-CoA + CO2 + 2 H+ <=> 2 Oxidized ferredoxin + Pyruvate + CoA (R01196, EC 1.2.7.1, 1.2.7.11). Catalysed by pyruvate ferredoxin oxidoreductase alpha subunit: korA (VNG_1128G); pyruvate ferredoxin oxidoreductase beta subunit: korB (VNG_1125G); 2-oxoglutarate/2-oxoacid ferredoxin oxidoreductase subunit alpha: porA (VNG_0474G); 2-oxoglutarate/2-oxoacid ferredoxin oxidoreductase subunit beta: porB (VNG_0473G).
Crotonoyl-CoA <=> (S)-3-Hydroxybutanoyl-CoA. (S)-3-Hydroxybutanoyl-CoA <=> Crotonoyl-CoA + H2O (R03026, EC 4.2.1.150). Catalysed by short-chain-enoyl-CoA hydratase: fad2 (VNG_0428G).
(S)-3-Hydroxybutanoyl-CoA <=> Acetoacetyl-CoA. (S)-3-Hydroxybutanoyl-CoA + NADP+ <=> Acetoacetyl-CoA + NADPH + H+ (R01976, EC 1.1.1.157). Catalysed by 3-hydroxybutyryl-CoA dehydrogenase: hbd1 (VNG_0681G).
Succinyl-CoA <=> Succinate. Succinyl-CoA + Acetate <=> Acetyl-CoA + Succinate (R10343, EC 2.8.3.18). Catalysed by succinyl-CoA:acetate CoA-transferase: cat (VNG_2291G).

Name of this pathway: Butanoate metabolism - Halobacterium salinarum NRC-1
KEGG pathway hal00650
Class: Metabolism > Carbohydrate metabolism
